Organism: Loxodonta africana. Proteins placed by automatic annotation (unreviewed entries).

Member: alkylglycerone-phosphate synthase (EC 2.5.1.26). Genes: ENSLAFG00000014990.3 (G3TE95)
  a long chain fatty alcohol + a 1-acylglycerone 3-phosphate = a 1-O-alkylglycerone 3-phosphate + a long-chain fatty acid + H(+) [RHEA:36171]
  1-hexadecanoylglycerone 3-phosphate + a long-chain fatty acid = a 1-acylglycerone 3-phosphate + hexadecanoate [RHEA:40727]
  1-hexadecanoylglycerone 3-phosphate + hexadecan-1-ol = 1-O-hexadecylglycerone 3-phosphate + hexadecanoate + H(+) [RHEA:40659]

Pathway: ether lipid biosynthesis (glycerolipid metabolism) in Loxodonta africana.
